Pathway: Thiamine metabolism - Aeropyrum camini
KEGG pathway acj00730
Organism: Aeropyrum camini (Prokaryotes > Archaea > Thermoproteota > Aeropyrum)
Genes are placed on KEGG's reference pathway by orthology. The organism may not use every step.
Class: Metabolism > Metabolism of cofactors and vitamins

## Thiamine biosynthesis, archaea, AIR (+ NAD+) => TMP/TPP (module M00896, partly present)
1) Glycine + NAD+ => ADP-5-ethyl-4-methylthiazole-2-carboxylate. NAD+ + Glycine + Hydrogen sulfide <=> Nicotinamide + ADP-5-ethyl-4-methylthiazole-2-carboxylate + 3 H2O (R12026, EC 2.4.2.59). Catalysed by sulfide-dependent adenosine diphosphate thiazole synthase: ACAM_1344.
2) ADP-5-ethyl-4-methylthiazole-2-carboxylate => 2-(2-Carboxy-4-methylthiazol-5-yl)ethyl phosphate. Reaction R10711. No gene is listed for this step.
3) New starting compound: Aminoimidazole ribotide => 4-Amino-2-methyl-5-(phosphooxymethyl)pyrimidine. Reaction R03472. No gene is listed for this step.
4) 4-Amino-2-methyl-5-(phosphooxymethyl)pyrimidine => 4-Amino-5-hydroxymethyl-2-methylpyrimidine diphosphate. ATP + 4-Amino-2-methyl-5-(phosphooxymethyl)pyrimidine <=> ADP + 4-Amino-5-hydroxymethyl-2-methylpyrimidine diphosphate (R04509, EC 2.7.4.7). Catalysed by hydroxymethylpyrimidine kinase / phosphomethylpyrimidine kinase / thiamine-phosphate diphosphorylase: thiDN (ACAM_1502).
5) 4-Amino-5-hydroxymethyl-2-methylpyrimidine diphosphate + 2-(2-Carboxy-4-methylthiazol-5-yl)ethyl phosphate => Thiamin monophosphate. 4-Amino-5-hydroxymethyl-2-methylpyrimidine diphosphate + 2-(2-Carboxy-4-methylthiazol-5-yl)ethyl phosphate <=> Thiamin monophosphate + Diphosphate + CO2 (R10712, EC 2.5.1.3). Catalysed by hydroxymethylpyrimidine kinase / phosphomethylpyrimidine kinase / thiamine-phosphate diphosphorylase: thiDN.
6) Thiamin monophosphate => Thiamin diphosphate. ATP + Thiamin monophosphate <=> ADP + Thiamin diphosphate (R00617, EC 2.7.4.16). Catalysed by thiamine-monophosphate kinase: thiL (ACAM_0179).

## Thiamine salvage pathway, HMP/HET => TMP (module M00899, partly present)
1) 5-(2-Hydroxyethyl)-4-methylthiazole => 4-Methyl-5-(2-phosphooxyethyl)thiazole. Reaction R04448. No gene is listed for this step.
2) New starting compound: 4-Amino-5-hydroxymethyl-2-methylpyrimidine => 4-Amino-2-methyl-5-(phosphooxymethyl)pyrimidine. ATP + 4-Amino-5-hydroxymethyl-2-methylpyrimidine <=> ADP + 4-Amino-2-methyl-5-(phosphooxymethyl)pyrimidine (R03471, EC 2.7.1.49). Catalysed by hydroxymethylpyrimidine kinase / phosphomethylpyrimidine kinase / thiamine-phosphate diphosphorylase: thiDN.
3) 4-Amino-2-methyl-5-(phosphooxymethyl)pyrimidine => 4-Amino-5-hydroxymethyl-2-methylpyrimidine diphosphate. Reaction R04509 (thiDN), as in step 4 of module M00896.
4) 4-Amino-5-hydroxymethyl-2-methylpyrimidine diphosphate + 4-Methyl-5-(2-phosphooxyethyl)thiazole => Thiamin monophosphate. 4-Amino-5-hydroxymethyl-2-methylpyrimidine diphosphate + 4-Methyl-5-(2-phosphooxyethyl)thiazole <=> Diphosphate + Thiamin monophosphate (R03223, EC 2.5.1.3). Catalysed by hydroxymethylpyrimidine kinase / phosphomethylpyrimidine kinase / thiamine-phosphate diphosphorylase: thiDN.

## Further reactions
- Adenylyl-[sulfur-carrier protein] => Thiocarboxy-[sulfur-carrier protein]. [Enzyme]-S-sulfanylcysteine + Adenylyl-[sulfur-carrier protein] + Reduced acceptor <=> AMP + Thiocarboxy-[sulfur-carrier protein] + [Enzyme]-cysteine + Acceptor (R07461, EC 2.8.1.4). Catalysed by tRNA uracil 4-sulfurtransferase: thiI (ACAM_0340).
- Thiamin diphosphate => Thiamin monophosphate. Thiamin diphosphate + H2O <=> Thiamin monophosphate + Orthophosphate (R00615, EC 3.6.1.15). Catalysed by nucleoside-triphosphatase: ACAM_0548.
- Thiamin diphosphate => Thiamin triphosphate. Thiamin diphosphate + ADP <=> Thiamin triphosphate + AMP (R11319, EC 2.7.4.3). Catalysed by adenylate kinase: adkA (ACAM_0648).
- Thiamine => 4-Amino-5-hydroxymethyl-2-methylpyrimidine + 5-(2-Hydroxyethyl)-4-methylthiazole. Thiamine + H2O <=> 4-Amino-5-hydroxymethyl-2-methylpyrimidine + 5-(2-Hydroxyethyl)-4-methylthiazole + H+ (R02133, EC 3.5.99.2). Catalysed by thiaminase (transcriptional activator TenA): tenA (ACAM_0495).
- 4-Amino-5-aminomethyl-2-methylpyrimidine => 4-Amino-5-hydroxymethyl-2-methylpyrimidine. 4-Amino-5-aminomethyl-2-methylpyrimidine + H2O <=> 4-Amino-5-hydroxymethyl-2-methylpyrimidine + Ammonia (R09993, EC 3.5.99.2). Catalysed by thiaminase (transcriptional activator TenA): tenA.

## Compounds on the reference map, across all species
NAD+; Pyridoxal phosphate; Pyruvate; Glycine; Thiamin diphosphate; L-Tyrosine; L-Cysteine; D-Glyceraldehyde 3-phosphate; Thiamine; Thiamin monophosphate; 4-Amino-5-hydroxymethyl-2-methylpyrimidine; Thiamine acetic acid; Thiamin triphosphate; Aminoimidazole ribotide; 5-(2-Hydroxyethyl)-4-methylthiazole; 4-Methyl-5-(2-phosphooxyethyl)thiazole; 4-Amino-2-methyl-5-(phosphooxymethyl)pyrimidine; 4-Amino-5-hydroxymethyl-2-methylpyrimidine diphosphate; Thiamine aldehyde; 1-Deoxy-D-xylulose 5-phosphate; Iminoglycine; Sulfur-carrier protein; [Enzyme]-cysteine; [Enzyme]-S-sulfanylcysteine; Adenylyl-[sulfur-carrier protein]; Thiocarboxy-[sulfur-carrier protein]; N-Formyl-4-amino-5-aminomethyl-2-methylpyrimidine; 2-[(2R,5Z)-2-Carboxy-4-methylthiazol-5(2H)-ylidene]ethyl phosphate; 2-(2-Carboxy-4-methylthiazol-5-yl)ethyl phosphate; 4-Amino-5-aminomethyl-2-methylpyrimidine; ADP-5-ethyl-4-methylthiazole-2-carboxylate

## Related pathways
- Glycolysis / Gluconeogenesis; Purine metabolism; Glycine, serine and threonine metabolism; Cysteine and methionine metabolism; Phenylalanine, tyrosine and tryptophan biosynthesis; Vitamin B6 metabolism
